# External stimuli response > light > red/far red light

Organism: Cenchrus purpureus
Source: MapMan bin assignment (PLAZA 5.0)

External stimuli response > light > red/far red light > phytochrome photoreceptor (PHY) (9):
- GWHGAORA019412
- GWHGAORA019448
- GWHGAORA019656
- GWHGAORA027312
- GWHGAORA042484
- GWHGAORA042487
- GWHGAORA050898
- GWHGAORA051173
- GWHGAORA055760

External stimuli response > light > red/far red light > PHY-A translocation regulator (FHY1/FHL) (1):
GWHGAORA055434

External stimuli response > light > red/far red light > substrate adaptor module of CUL4-DDB1 ubiquitin ligase complex (6):
GWHGAORA003944, GWHGAORA025427, GWHGAORA038880, GWHGAORA044662, GWHGAORA060884, GWHGAORA060948

External stimuli response > light > red/far red light > substrate adaptor of  phytochrome signalling SCF ubiquitin ligase (EID1) (2):
- GWHGAORA002709
- GWHGAORA037676

External stimuli response > light > red/far red light > substrate adaptor of phytochrome signalling SCF ubiquitin ligase (AFR) (3):
- GWHGAORA029244
- GWHGAORA010070
- GWHGAORA046695

External stimuli response > light > red/far red light > transcriptional regulator (PIF) (14):
- GWHGAORA004391
- GWHGAORA046649
- GWHGAORA019865
- GWHGAORA039454
- GWHGAORA065353
- GWHGAORA042049
- GWHGAORA050701
- GWHGAORA032961
- GWHGAORA034717
- GWHGAORA050715
- GWHGAORA009935
- GWHGAORA014548
- GWHGAORA051687
- GWHGAORA009952

Identifier: 26.1.1
Parent bin: External stimuli response > light
Child terms with annotated genes: External stimuli response > light > red/far red light > phytochrome photoreceptor (PHY) (9); External stimuli response > light > red/far red light > PHY-A translocation regulator (FHY1/FHL) (1); External stimuli response > light > red/far red light > substrate adaptor module of CUL4-DDB1 ubiquitin ligase complex (6); External stimuli response > light > red/far red light > substrate adaptor of  phytochrome signalling SCF ubiquitin ligase (EID1) (2); External stimuli response > light > red/far red light > substrate adaptor of phytochrome signalling SCF ubiquitin ligase (AFR) (3); External stimuli response > light > red/far red light > transcriptional regulator (PIF) (14)
